Menaquinone biosynthesis in Pseudoduganella guangdongensis

Class: Quinol/quinone metabolism. Proteins placed by automatic annotation (unreviewed entries).

Sub-pathway: menaquinol from 1,4-dihydroxy-2-naphthoate
Step 2 of 2: demethylmenaquinone methyltransferase (EC 2.1.1.163); 2-methoxy-6-polyprenyl-1,4-benzoquinol methylase (EC 2.1.1.201). Genes: ubiE (GTP41_11680, A0A6N9HHD1)
  a 2-demethylmenaquinol + S-adenosyl-L-methionine = a menaquinol + S-adenosyl-L-homocysteine + H(+) [RHEA:42640]
  a 2-methoxy-6-(all-trans-polyprenyl)benzene-1,4-diol + S-adenosyl-L-methionine = a 5-methoxy-2-methyl-3-(all-trans-polyprenyl)benzene-1,4-diol + S-adenosyl-L-homocysteine + H(+) [RHEA:28286]
